# Cell cycle organisation > DNA replication > preinitiation > MCM replicative DNA helicase complex > component MCM2

Organism: Elaeis guineensis
Source: MapMan bin assignment (PLAZA 5.0)

Genes assigned to this bin (1):
- p5.00_sc00177_p0016

Identifier: 13.2.1.2.1
Parent bin: Cell cycle organisation > DNA replication > preinitiation > MCM replicative DNA helicase complex
